MapMan bin: Vesicle trafficking > post-Golgi trafficking > coat protein recruiting > ARF-GTPase guanyl-nucleotide exchange
Species: Davidia involucrata
Database: MapMan bin assignment (PLAZA 5.0)
Identifier: 22.3.2.2
Parent bin: Vesicle trafficking > post-Golgi trafficking > coat protein recruiting
Child terms with annotated genes: Vesicle trafficking > post-Golgi trafficking > coat protein recruiting > ARF-GTPase guanyl-nucleotide exchange > ARF-GEF factor (GBF) (5); Vesicle trafficking > post-Golgi trafficking > coat protein recruiting > ARF-GTPase guanyl-nucleotide exchange > ARF-GEF factor (BIG) (6)

Vesicle trafficking > post-Golgi trafficking > coat protein recruiting > ARF-GTPase guanyl-nucleotide exchange > ARF-GEF factor (GBF) (5):
- Dinv11504
- Dinv21583
- Dinv39093
- Dinv39094
- Dinv41589

Vesicle trafficking > post-Golgi trafficking > coat protein recruiting > ARF-GTPase guanyl-nucleotide exchange > ARF-GEF factor (BIG) (6):
Dinv00072 Dinv14186 Dinv25491 Dinv32382 Dinv42440 Dinv43721
